Fatty acid biosynthesis in Rhodnius prolixus

Class: Lipid metabolism. Proteins placed by automatic annotation (unreviewed entries).

Member: 3-hydroxyacyl-[acyl-carrier-protein] dehydratase (EC 4.2.1.59). Genes: RPRC008881 (T1HXW1)
  a (3R)-hydroxyacyl-[ACP] = a (2E)-enoyl-[ACP] + H2O [RHEA:13097]
Member: very-long-chain (3R)-3-hydroxyacyl-CoA dehydratase (EC 4.2.1.134). Genes: R4G3M4, R4G8F4
  a very-long-chain (3R)-3-hydroxyacyl-CoA = a very-long-chain (2E)-enoyl-CoA + H2O [RHEA:45812]
Other members. Genes: R4G7V7, RPRC000168 (T1H832), RPRC000269 (T1H8C9), RPRC000923 (T1HA69), RPRC002909 (T1HFT7), RPRC005320 (T1HMP6), RPRC007587 (T1HU67), RPRC013740 (T1IBS0)
